Organism: Sulfurimonas denitrificans DSM 1251. Proteins placed by automatic annotation (unreviewed entries).

Other members. Genes: Suden_1474 (Q30QI0)

Pathway: protein glycosylation (protein modification) in Sulfurimonas denitrificans DSM 1251.
